One subsystem of EMBL GEMs Legionella saoudiensis LH SWC, a genome-scale metabolic model of Legionella saoudiensis LH SWC: 9 reactions and 7 genes.
The model file names no subsystems; reactions are grouped by the subsystem or pathway that their identifiers have in BiGG, VMH, KEGG or MetaCyc, so a group may be only a fragment of its pathway.

- 7,8-Dihydrofolate + NADP+ <=> NADPH + Folate in the cytosol. Dihydrofolate reductase, encoded by WP_058533991.1.
- Glycolaldehyde + H2O + NAD+ => Glycolate + 2 H+ + NADH in the cytosol. Glycolaldehyde dehydrogenase (EC 1.2.1.21), encoded by WP_058535107.1.
- ATP + 2 Amino 4 hydroxy 6 hydroxymethyl 7 8 dihydropteridine => AMP + H+ + 2 Amino 4 hydroxy 6 hydroxymethyl 7 8 dihydropteridine diphosphate in the cytosol. 2-amino-4-hydroxy-6-hydroxymethyldihydropteridine diphosphokinase, encoded by WP_058535023.1.
- 4-Aminobenzoate + 2 Amino 4 hydroxy 6 hydroxymethyl 7 8 dihydropteridine diphosphate => Dihydropteroate + Diphosphate in the cytosol. Dihydropteroate synthase (EC 2.5.1.15), encoded by WP_058534448.1.
- 5,10-Methylenetetrahydrofolate + NADP+ <=> 5,10-Methenyltetrahydrofolate + NADPH in the cytosol. Methylenetetrahydrofolate dehydrogenase (NADP) (EC 1.5.1.5), encoded by WP_058534872.1.
- H2O + 5,10-Methenyltetrahydrofolate <=> 10-Formyltetrahydrofolate + H+ in the cytosol. Methenyltetrahydrofolate cyclohydrolase (EC 3.5.4.9), encoded by WP_058534872.1.
- H2O + 5,10-Methenyltetrahydrofolate => 5-Formyltetrahydrofolate + H+ in the cytosol. Tetrahydrofolate aminomethyltransferase (EC 2.1.2.10), encoded by WP_058534577.1.
- 5-Formyltetrahydrofolate + H+ => H2O + 5,10-Methenyltetrahydrofolate in the cytosol. Aminomethyltransferase (EC 2.1.2.10), encoded by WP_058533173.1.
- 5-Formyltetrahydrofolate + ATP => ADP + 5,10-Methenyltetrahydrofolate + Phosphate in the cytosol. 5 formethyltetrahydrofolate cyclo ligase (EC 6.3.3.2), encoded by WP_058533173.1.

Subsystem: Folate Metabolism